One subsystem of EMBL GEMs Rhodopirellula sallentina SM41, a genome-scale metabolic model of Rhodopirellula sallentina SM41: 14 reactions and 15 genes.
The model file names no subsystems; reactions are grouped by the subsystem or pathway that their identifiers have in BiGG, VMH, KEGG or MetaCyc, so a group may be only a fragment of its pathway.

- 2-Amino-4-hydroxy-6-(erythro-1,2,3-trihydroxypropyl)dihydropteridine triphosphate + 3 H2O => Dihydroneopterin + 2 H+ + 3 Phosphate in the cytosol. Alkaline phosphatase  Dihydroneopterin (EC 3.1.3.1), encoded by WP_044302804.1.
- Glycolaldehyde + H2O + NAD+ => Glycolate + 2 H+ + NADH in the cytosol. Glycolaldehyde dehydrogenase (EC 1.2.1.21), encoded by WP_008676335.1 or WP_008679419.1.
- Glycine + NAD+ + 5,6,7,8-Tetrahydrofolate => CO2 + 5,10-Methylenetetrahydrofolate + NADH + Ammonium in the cytosol. Glycine Cleavage System (EC 2.1.2.10), encoded by WP_008675964.1 or (WP_008679816.1 and WP_008680066.1 and WP_008684764.1 and WP_044301894.1).
- 5,10-Methylenetetrahydrofolate + NADP+ <=> 5,10-Methenyltetrahydrofolate + NADPH in the cytosol. Methylenetetrahydrofolate dehydrogenase (NADP) (EC 1.5.1.5), encoded by WP_008681482.1.
- H2O + 5,10-Methenyltetrahydrofolate <=> 10-Formyltetrahydrofolate + H+ in the cytosol. Methenyltetrahydrofolate cyclohydrolase (EC 3.5.4.9), encoded by WP_008681482.1.
- H2O + 5,10-Methenyltetrahydrofolate => 5-Formyltetrahydrofolate + H+ in the cytosol. Tetrahydrofolate aminomethyltransferase (EC 2.1.2.10), encoded by WP_008686220.1.
- 5-Formyltetrahydrofolate + ATP => ADP + 5,10-Methenyltetrahydrofolate + Phosphate in the cytosol. 5 formethyltetrahydrofolate cyclo ligase (EC 6.3.3.2), encoded by WP_008682160.1.
- 2 H+ + 5,10-Methylenetetrahydrofolate + NADH => 5-Methyltetrahydrofolate + NAD+ in the cytosol. 5,10-methylenetetrahydrofolate reductase (NADH) (EC 1.5.1.20), encoded by WP_008686617.1.
- H+ + 5,10-Methylenetetrahydrofolate + NADH => 5-Methyltetrahydrofolate + NAD+ in the cytosol. 5,10-methylenetetrahydrofolate reductase (NADH) (EC 1.5.1.20), encoded by WP_008686617.1.
- 2 H+ + 5,10-Methylenetetrahydrofolate + NADPH => 5-Methyltetrahydrofolate + NADP+ in the cytosol. 5 10 methylenetetrahydrofolatereductase  NADPH (EC 1.5.1.20), encoded by WP_008686617.1.
- ATP + 2 Amino 4 hydroxy 6 hydroxymethyl 7 8 dihydropteridine => AMP + H+ + 2 Amino 4 hydroxy 6 hydroxymethyl 7 8 dihydropteridine diphosphate in the cytosol. 2-amino-4-hydroxy-6-hydroxymethyldihydropteridine diphosphokinase, encoded by WP_008678588.1.
- 4-Aminobenzoate + 2 Amino 4 hydroxy 6 hydroxymethyl 7 8 dihydropteridine diphosphate => Dihydropteroate + Diphosphate in the cytosol. Dihydropteroate synthase (EC 2.5.1.15), encoded by WP_008678588.1 or WP_044302777.1.
- 7,8-Dihydrofolate + NADP+ <=> NADPH + Folate in the cytosol. Dihydrofolate reductase, encoded by WP_008678172.1.
- NADPH + Folate => 7,8-Dihydrofolate + NADP+ in the cytosol. Folate reductase (EC 1.5.1.3), encoded by WP_008678172.1.

Subsystem: Folate Metabolism